glyoxylate cycle

Organism: Zea mays
Source: CornCyc table of 20230103 (computationally predicted pathway/genome database)

Reactions in order:
1. acetyl-CoA + H2O + oxaloacetate => citrate + coenzyme A + H+ (EC 2.3.3.3, 2.3.3.16, 2.3.3.1; CITSYN-RXN)
   enzyme: citrate synthase, encoded by Zm00001eb206090, Zm00001eb206100, Zm00001eb236450, Zm00001eb239300
   follows step 6
2. citrate <=> cis-aconitate + H2O (EC 4.2.1.3; ACONITATEDEHYDR-RXN)
   enzyme: aconitate hydratase, encoded by Zm00001eb002960, Zm00001eb041620, Zm00001eb089800, Zm00001eb105870, Zm00001eb131380, Zm00001eb171440, Zm00001eb234010, Zm00001eb234020, Zm00001eb264430, Zm00001eb312320, Zm00001eb394900, Zm00001eb402710, Zm00001eb419110
3. cis-aconitate + H2O <=> D-threo-isocitrate (EC 4.2.1.3; ACONITATEHYDR-RXN)
   enzyme: aconitate hydratase, encoded by Zm00001eb002960, Zm00001eb041620, Zm00001eb089800, Zm00001eb105870, Zm00001eb131380, Zm00001eb171440, Zm00001eb234010, Zm00001eb234020, Zm00001eb264430, Zm00001eb312320, Zm00001eb394900, Zm00001eb402710, Zm00001eb419110
4. D-threo-isocitrate => glyoxylate + succinate (EC 4.1.3.1; ISOCIT-CLEAV-RXN)
   enzyme: isocitrate lyase, encoded by Zm00001eb323090
5. acetyl-CoA + H2O + glyoxylate => H+ + (S)-malate + coenzyme A (EC 2.3.3.9; MALSYN-RXN)
   enzyme: malate synthase A, encoded by Zm00001eb079170
6. (S)-malate + NAD+ <=> oxaloacetate + NADH + H+ (EC 1.1.1.37; MALATE-DEH-RXN)
   enzyme: malate dehydrogenase, encoded by Zm00001eb041400, Zm00001eb045790, Zm00001eb059070, Zm00001eb074700, Zm00001eb134330, Zm00001eb158270, Zm00001eb179730, Zm00001eb221790, Zm00001eb296550, Zm00001eb304640, Zm00001eb328310, Zm00001eb344340, Zm00001eb373750
   enzyme: (S)-malate dehydrogenase (NAD(+), oxaloacetate-forming), encoded by Zm00001eb220780, Zm00001eb321980

Genes (34): Zm00001eb206090, Zm00001eb206100, Zm00001eb236450, Zm00001eb239300, Zm00001eb002960, Zm00001eb041620, Zm00001eb089800, Zm00001eb105870, Zm00001eb131380, Zm00001eb171440, Zm00001eb234010, Zm00001eb234020, Zm00001eb264430, Zm00001eb312320, Zm00001eb394900, Zm00001eb402710, Zm00001eb419110, Zm00001eb323090, Zm00001eb079170, Zm00001eb041400, Zm00001eb045790, Zm00001eb059070, Zm00001eb074700, Zm00001eb134330, Zm00001eb158270, Zm00001eb179730, Zm00001eb221790, Zm00001eb296550, Zm00001eb304640, Zm00001eb328310, Zm00001eb344340, Zm00001eb373750, Zm00001eb220780, Zm00001eb321980

Identifier: GLYOXYLATE-BYPASS
Synonyms: glyoxylate bypass; glyoxylate shunt
Pathway class: Generation of Precursor Metabolites and Energy
Linked pathways: acetyl-CoA -> pyruvate decarboxylation to acetyl CoA I; succinate -> Biosynthesis
Evidence in the reference record: experimental

Summary (from the reference record of this pathway):
General Information: The glyoxylate cycle is involved primarily in the conversion of lipids into carbohydrates, which occurs in germinating oil seeds (for an overview, see superpathway of glyoxylate cycle and fatty acid degradation). This pathway is essentially a modified version of the TCA cycle (see TCA cycle II (plants and fungi)) that bypasses those steps in the cycle that lead to a loss of CO2. This pathway uses a two-step bypass (compared to the TCA cycle), which converts D-isocitrate to form succinate and (S)-malate via the formation of glyoxylate. The two enzymes responsible for this bypass are isocitrate lyase (EC 4.1.3.1) and malate synthase (EC 2.3.3.9).
